Organism: Canis lupus familiaris

Ligands in cell-cell communication lists:
ADAM2: listed by ConnectomeDB2025; inferred from the human pair; PMID 21060781
ADAM7: listed by ConnectomeDB2025; inferred from the human pair; PMID 15504110
CDH1 (Cadherin-1): listed by ConnectomeDB2025; inferred from the human pair; PMID 9425167
FN1 (Fibronectin (Fragment)): listed by ConnectomeDB2025; inferred from the human pair; PMID 1372909
MADCAM1: listed by ConnectomeDB2025; inferred from the human pair; PMID 29789438, 9233649
VCAM1 (Vascular cell adhesion protein 1): listed by ConnectomeDB2025; inferred from the human pair; PMID 12682249, 29789438, 7687523

Receptor: ITGB7